Organism: Aedoeadaptatus ivorii. Proteins placed by automatic annotation (unreviewed entries).

Sub-pathway: CDP-diacylglycerol from sn-glycerol 3-phosphate
Step 3 of 3: phosphatidate cytidylyltransferase (EC 2.7.7.41). Genes: cdsA (NCTC13079_00795, A0A3S5C2G2)
  a 1,2-diacyl-sn-glycero-3-phosphate + CTP + H(+) = a CDP-1,2-diacyl-sn-glycerol + diphosphate [RHEA:16229]

Pathway: CDP-diacylglycerol biosynthesis (phospholipid metabolism) in Aedoeadaptatus ivorii.
